L-arabinose degradation via L-ribulose in Lentzea jiangxiensis

Class: Carbohydrate degradation. Proteins placed by automatic annotation (unreviewed entries).

Sub-pathway: D-xylulose 5-phosphate from L-arabinose (bacterial route)
Step 1 of 3: L-arabinose isomerase (EC 5.3.1.4). Genes: araA (SAMN05421507_102214, A0A1H0IRB6)
  beta-L-arabinopyranose = L-ribulose [RHEA:14821]
Step 2 of 3: ribulokinase (EC 2.7.1.16). Genes: araB (SAMN05421507_102212, A0A1H0IR46)
  L-ribulose + ATP = L-ribulose 5-phosphate + ADP + H(+) [RHEA:22072]
  D-ribulose + ATP = D-ribulose 5-phosphate + ADP + H(+) [RHEA:17601]
